Organism: Citrus clementina
Source: MapMan bin assignment (PLAZA 5.0)

Genes assigned to this bin (1):
- LOC18044421 (4-hydroxybenzoate polyprenyltransferase, mitochondrial)

MapMan bin: Coenzyme metabolism > prenylquinone biosynthesis > ubiquinone biosynthesis > 4-hydroxybenzoate:polyprenyl diphosphate transferase (COQ2)
Identifier: 7.8.3.1
Parent bin: Coenzyme metabolism > prenylquinone biosynthesis > ubiquinone biosynthesis
